Nucleotide metabolism > purines > GMP biosynthesis > AMP deaminase activities > N6-methylated-AMP deaminase (MAPDA/ADAL)
Cucumis sativus L., MapMan bin assignment (PLAZA 5.0)

Identifier: 6.1.2.1.2
Parent bin: Nucleotide metabolism > purines > GMP biosynthesis > AMP deaminase activities

Genes assigned to this bin (1):
- CsaV3_6G049150
